MapMan bin: External stimuli response > light > UV-A/blue light
Species: Sorghum bicolor
Database: MapMan bin assignment (PLAZA 5.0)
Identifier: 26.1.2
Parent bin: External stimuli response > light
Child terms with annotated genes: External stimuli response > light > UV-A/blue light > cryptochrome-mediated photoperception (21); External stimuli response > light > UV-A/blue light > phototropin-mediated photoperception (5); External stimuli response > light > UV-A/blue light > zeitlupe-mediated photoperception (4); External stimuli response > light > UV-A/blue light > PLP-mediated photoperception (1)

External stimuli response > light > UV-A/blue light > cryptochrome-mediated photoperception (21):
LOC110433137 LOC110435145 LOC110436666 LOC8056168 LOC8058982 LOC8059628 LOC8059961 LOC8060932 LOC8063671 LOC8063975 LOC8067036 LOC8069379 LOC8072965 LOC8073858 LOC8078292 LOC8081225 LOC8082443 LOC8083275 LOC8085252 Sobic.005G110490 Sobic.K023500

External stimuli response > light > UV-A/blue light > phototropin-mediated photoperception (5):
LOC8064931, LOC8066622, LOC8069866, LOC8071403, LOC8072895

External stimuli response > light > UV-A/blue light > zeitlupe-mediated photoperception (4):
LOC110433900, LOC8074643, LOC8057016, LOC8065120

External stimuli response > light > UV-A/blue light > PLP-mediated photoperception (1):
- LOC8078743 (protein TWIN LOV 1)
